# Cell cycle organisation > organellar DNA replication > RNA primer removal

Organism: Eucalyptus grandis
Source: MapMan bin assignment (PLAZA 5.0)

Cell cycle organisation > organellar DNA replication > RNA primer removal > plastidial RNA exonuclease (1):
LOC104450782

Cell cycle organisation > organellar DNA replication > RNA primer removal > mitochondrial RNA exonuclease (1):
- LOC104432514 (DNA polymerase I)

Identifier: 13.5.6
Parent bin: Cell cycle organisation > organellar DNA replication
Child terms with annotated genes: Cell cycle organisation > organellar DNA replication > RNA primer removal > plastidial RNA exonuclease (1); Cell cycle organisation > organellar DNA replication > RNA primer removal > mitochondrial RNA exonuclease (1)
